Organism: Tripterygium wilfordii
Source: MapMan bin assignment (PLAZA 5.0)

Genes assigned to this bin (2):
- TWI77G0543
- TWI74G1533

MapMan bin: RNA biosynthesis > RNA polymerase II-dependent transcription > transcription co-activation > MEDIATOR complex > middle module > component MED7
Identifier: 15.3.4.4.2.2
Parent bin: RNA biosynthesis > RNA polymerase II-dependent transcription > transcription co-activation > MEDIATOR complex > middle module
